GMP biosynthesis in Salinisphaera shabanensis E1L3A

Class: Purine metabolism. Proteins placed by automatic annotation (unreviewed entries).

Sub-pathway: GMP from XMP (L-Gln route)
Step 1 of 1: GMP synthase (glutamine-hydrolyzing) (EC 6.3.5.2). Genes: guaA (SSPSH_000025, U2G3I3)
  XMP + L-glutamine + ATP + H2O = GMP + L-glutamate + AMP + diphosphate + 2 H(+) [RHEA:11680]
